A KEGG organism pathway
Organism: Daphnia carinata (Eukaryotes > Animals > other Arthropods > Crustaceans)
Derived from the reference map by orthology, which does not show that the pathway is active here.
Only part of this genome's gene assignments is listed here.

[Interactions and regulation (reference wiring, genes placed by orthology)]
130701116 [PTEN] inhibits Phosphatidylinositol-3,4,5-trisphosphate by dephosphorylation.
Phosphatidylinositol-3,4,5-trisphosphate activates Pdk1.
Pdk1 activates 130703364 [SGK3] by phosphorylation.
Egfr activates drk.
drk activates 130695613 [SOS].
130695613 [SOS] activates Ras85D.

[Genes]
130690319: glucose-6-phosphatase [K01084; EC 3.1.3.9]
130701116: phosphatidylinositol-3,4,5-trisphosphate 3-phosphatase and dual-specificity protein phosphatase PTEN [K01110; EC 3.1.3.16, 3.1.3.48, 3.1.3.67]
130695613: son of sevenless [K03099]
Egfr (130698241): epidermal growth factor receptor [K04361; EC 2.7.10.1]
drk (130686504): growth factor receptor-bound protein 2 [K04364]
rl (130693527): mitogen-activated protein kinase 1/3 [K04371; EC 2.7.11.24]
bsk (130703690): mitogen-activated protein kinase 8/9/10 (c-Jun N-terminal kinase) [K04440; EC 2.7.11.24]
130699095: p38 MAP kinase [K04441; EC 2.7.11.24]
Pdk1 (130690012): 3-phosphoinositide dependent protein kinase-1 [K06276; EC 2.7.11.1]
AMPKalpha (130686464): 5'-AMP-activated protein kinase, catalytic alpha subunit [K07198; EC 2.7.11.31]
Ras85D (130694811): GTPase KRas [K07827]
130686823: GABA(A) receptor-associated protein [K08341]
130703364: serum/glucocorticoid-regulated kinase 3 [K13304; EC 2.7.11.1]
BNIP3 (130686485): BCL2/adenovirus E1B 19 kDa protein-interacting protein 3 [K15464]
130701305: G2/mitotic-specific cyclin-B2 [K21770]

Name of this pathway: FoxO signaling pathway - Daphnia carinata
KEGG pathway dcar04068
Class: Environmental Information Processing > Signal transduction
